Organism: Gallus gallus

Inferred computationally, by protein orthology, from the curated human pathway; names of forms and residue numbers follow that pathway's proteins.

Steps:

(1) CHD1 and CHD2 bind H3K4me3 nucleosomes
Reaction: CHD1,CHD2 + chromatin with H3K4me3 nucleosomes → CHD1,CHD2:H3K4me3 chromatin
Takes place in: nucleoplasm
Where:
  CHD1,CHD2 = any of CHD1, CHD2
  chromatin with H3K4me3 nucleosomes = complex of Ghost homologue of dsDNA, Nucleosome with H3K4me3
  Nucleosome with H3K4me3 = complex of 2 Histone H3 (H3K4me3), 2 Histone H2B, 2 H4-I, 2 Histone H2A
  Histone H3 (H3K4me3) = any of Me3K5-H3F3A (H3-IX), Me3K5-HIST2H3A (H3-I)
  Me3K5-H3F3A (H3-IX): with N6,N6,N6-trimethyl-L-lysine at 5
  Me3K5-HIST2H3A (H3-I): with N6,N6,N6-trimethyl-L-lysine at 5
  Histone H2B = any of H2B-VI (H2B-I), Homologues of HIST3H2BB, H2BK1
  Homologues of HIST3H2BB = any of HIST1H2B5L, H2B-VI (H2B-I), H2B-V, H2B-VII, H2B-VIII
  Histone H2A = any of HIST1H2AC homologue H2AC32, A0A8V0YLZ9(2-130), A0A8V0YLZ9(2-129), H2A-IX, H2AX
  CHD1,CHD2:H3K4me3 chromatin = complex of CHD1,CHD2, chromatin with H3K4me3 nucleosomes
PMID: 25621013, 17433364, 22922743, 21177652, 15647753, 22046413, 16263726, 12682017, 10199952, 28460001, 16372014, 18042460

Genes (15): A0A8V0YLZ9, CHD1, CHD2, H2A-IX, H2AC32, H2AX, H2B-I, H2B-V, H2B-VII, H2B-VIII, H2BK1, H3-I, H3-IX, H4-I, HIST1H2B5L

These steps make up the pathway: CHD1 and CHD2 subfamily
Reactome R-GGA-9943411

Part of: CHD chromatin remodelers

PMID: 17717186, 17433364, 22569126, 36776288, 16263726, 10811623, 25384982, 16372014, 34725129, 18042460, 26895424